Ethylbenzene degradation in Mycobacterium farcinogenes
Subsystem of 1802.11 (emmamglass/ProbioticsAndWomensHealth), a genome-scale metabolic model of Mycobacterium farcinogenes. It holds 5 reactions and 8 genes.
The model file names no subsystems; reactions are grouped by the subsystem or pathway that their identifiers have in BiGG, VMH, KEGG or MetaCyc, so a group may be only a fragment of its pathway.
Gene identifiers with a prefix, such as azo:azo2517, appear to be sequence matches in KEGG and can belong to other species.

reaction | equation | compartment | EC | gene rule | PMID
rxn03724 | Ethylenzene => Styrene + 2 H+ | cytosol | 1.14.12.12 | azo:azo2517 | -
rxn11656 | NADH + O2 + H+ + Ethylenzene => (S)-1-Phenylethanol + H2O + NAD | cytosol | 1.14.12.12 | azo:azo2517 | -
rxn11657 | NADH + O2 + H+ + (S)-1-Phenylethanol => Acetophenone + 2 H2O + NAD | cytosol | 1.14.12.12 | azo:azo2517 | -
rxn03727 | O2 + 2 Acetophenone => 2 2-Hydroxyacetophenone | cytosol | 1.14.12.12 | azo:azo2517 | -
R05506 | Benzoyl acetyl-CoA + CoA <=> Benzoyl-CoA + Acetyl-CoA | cytosol | 2.3.1.-, 2.3.1.16 | myv:G155_20710 or myv:G155_12420 or mthn:4412656_01426 or myv:G155_20900 or mft:XA26_28200 or myv:G155_23055 or myv:G155_22575 | -